MapMan bin: Photosynthesis > photophosphorylation > ATP synthase complex > assembly > assembly factor (BFA1)
Species: Schrenkiella parvula
Database: MapMan bin assignment (PLAZA 5.0)
Identifier: 1.1.9.3.2
Parent bin: Photosynthesis > photophosphorylation > ATP synthase complex > assembly

Genes assigned to this bin (1):
- Sp2g17800
